Phenylalanine, tyrosine and tryptophan biosynthesis - Candidatus Kinetoplastidibacterium desouzai
KEGG pathway kde00400
Organism: Candidatus Kinetoplastidibacterium desouzai (Prokaryotes > Bacteria > Betaproteobacteria > Kinetoplastidibacterium)
Projected from a reference pathway through KEGG orthologs, so not all of it need apply to this organism.
Class: Metabolism > Amino acid metabolism

[Shikimate pathway, phosphoenolpyruvate + erythrose-4P => chorismate (module M00022, complete in this genome)]
1) Phosphoenolpyruvate + D-Erythrose 4-phosphate => 2-Dehydro-3-deoxy-D-arabino-heptonate 7-phosphate. Phosphoenolpyruvate + D-Erythrose 4-phosphate + H2O <=> 2-Dehydro-3-deoxy-D-arabino-heptonate 7-phosphate + Orthophosphate (R01826, EC 2.5.1.54). Catalysed by 3-deoxy-7-phosphoheptulonate synthase: CDSE_0620.
2) 2-Dehydro-3-deoxy-D-arabino-heptonate 7-phosphate => 3-Dehydroquinate. 2-Dehydro-3-deoxy-D-arabino-heptonate 7-phosphate <=> 3-Dehydroquinate + Orthophosphate (R03083, EC 4.2.3.4). Catalysed by 3-dehydroquinate synthase: CDSE_0143.
3) 3-Dehydroquinate <=> 3-Dehydroshikimate. 3-Dehydroquinate <=> 3-Dehydroshikimate + H2O (R03084, EC 4.2.1.10). Catalysed by 3-dehydroquinate dehydratase II: CDSE_0046.
4) 3-Dehydroshikimate <=> Shikimate. Shikimate + NADP+ <=> 3-Dehydroshikimate + NADPH + H+ (R02413, EC 1.1.1.25). Catalysed by shikimate dehydrogenase: CDSE_0049.
5) Shikimate => Shikimate 3-phosphate. ATP + Shikimate <=> ADP + Shikimate 3-phosphate (R02412, EC 2.7.1.71). Catalysed by shikimate kinase: CDSE_0145; shikimate kinase / 3-dehydroquinate synthase: CDSE_0143.
6) Shikimate 3-phosphate <=> 5-O-(1-Carboxyvinyl)-3-phosphoshikimate. Phosphoenolpyruvate + Shikimate 3-phosphate <=> Orthophosphate + 5-O-(1-Carboxyvinyl)-3-phosphoshikimate (R03460, EC 2.5.1.19). Catalysed by 3-phosphoshikimate 1-carboxyvinyltransferase: CDSE_0698.
7) 5-O-(1-Carboxyvinyl)-3-phosphoshikimate => Chorismate. 5-O-(1-Carboxyvinyl)-3-phosphoshikimate <=> Chorismate + Orthophosphate (R01714, EC 4.2.3.5). Catalysed by chorismate synthase: CDSE_0454.

[Tryptophan biosynthesis, chorismate => tryptophan (module M00023, complete in this genome)]
1) Chorismate => Anthranilate. Chorismate + Ammonia <=> Anthranilate + Pyruvate + H2O (R00985, EC 4.1.3.27). Catalysed by anthranilate synthase component I: CDSE_0253; anthranilate synthase component II: CDSE_0252. Alternatively: Chorismate + L-Glutamine <=> Anthranilate + Pyruvate + L-Glutamate (R00986, EC 4.1.3.27). Catalysed by anthranilate synthase component I: CDSE_0253; anthranilate synthase component II: CDSE_0252.
2) Anthranilate <=> N-(5-Phospho-D-ribosyl)anthranilate. N-(5-Phospho-D-ribosyl)anthranilate + Diphosphate <=> Anthranilate + 5-Phospho-alpha-D-ribose 1-diphosphate (R01073, EC 2.4.2.18). Catalysed by anthranilate phosphoribosyltransferase: CDSE_0251.
3) N-(5-Phospho-D-ribosyl)anthranilate <=> 1-(2-Carboxyphenylamino)-1-deoxy-D-ribulose 5-phosphate (R03509, EC 5.3.1.24). Catalysed by phosphoribosylanthranilate isomerase: CDSE_0461.
4) 1-(2-Carboxyphenylamino)-1-deoxy-D-ribulose 5-phosphate <=> Indoleglycerol phosphate. 1-(2-Carboxyphenylamino)-1-deoxy-D-ribulose 5-phosphate <=> Indoleglycerol phosphate + CO2 + H2O (R03508, EC 4.1.1.48). Catalysed by indole-3-glycerol phosphate synthase: CDSE_0250.
5) Indoleglycerol phosphate <=> L-Tryptophan. L-Serine + Indoleglycerol phosphate <=> L-Tryptophan + D-Glyceraldehyde 3-phosphate + H2O (R02722, EC 4.2.1.20). Catalysed by tryptophan synthase alpha chain: CDSE_0755; tryptophan synthase beta chain: CDSE_0756.

[Phenylalanine biosynthesis, chorismate => phenylpyruvate => phenylalanine (module M00024, complete in this genome)]
1) Chorismate <=> Prephenate (R01715, EC 5.4.99.5). Catalysed by chorismate mutase / prephenate dehydratase: CDSE_0701.
2) Prephenate => Phenylpyruvate. Prephenate <=> Phenylpyruvate + H2O + CO2 (R01373, EC 4.2.1.51). Catalysed by chorismate mutase / prephenate dehydratase: CDSE_0701.
3) Phenylpyruvate <=> L-Phenylalanine. L-Phenylalanine + 2-Oxoglutarate <=> Phenylpyruvate + L-Glutamate (R00694, EC 2.6.1.57, 2.6.1.9). Catalysed by histidinol-phosphate aminotransferase: CDSE_0229, CDSE_0700; aromatic-amino-acid transaminase: CDSE_0486.

[Tyrosine biosynthesis, chorismate => HPP => tyrosine (module M00025, complete in this genome)]
1) Chorismate <=> Prephenate. Reaction R01715 (CDSE_0701), as in step 1 of module M00024.
2) Prephenate <=> 3-(4-Hydroxyphenyl)pyruvate. Prephenate + NAD+ <=> 3-(4-Hydroxyphenyl)pyruvate + CO2 + NADH + H+ (R01728, EC 1.3.1.12). Catalysed by prephenate dehydrogenase: CDSE_0699.
3) 3-(4-Hydroxyphenyl)pyruvate <=> L-Tyrosine. L-Tyrosine + 2-Oxoglutarate <=> 3-(4-Hydroxyphenyl)pyruvate + L-Glutamate (R00734, EC 2.6.1.57, 2.6.1.9). Catalysed by histidinol-phosphate aminotransferase: CDSE_0229, CDSE_0700; aromatic-amino-acid transaminase: CDSE_0486.

[Further reactions]
  Prephenate => L-Arogenate. Oxaloacetate + L-Arogenate <=> L-Aspartate + Prephenate (R01731, EC 2.6.1.57). Catalysed by aromatic-amino-acid transaminase: CDSE_0486.
  L-Arogenate => L-Phenylalanine. L-Arogenate <=> L-Phenylalanine + H2O + CO2 (R00691, EC 4.2.1.51). Catalysed by chorismate mutase / prephenate dehydratase: CDSE_0701.
  Indoleglycerol phosphate <=> Indole. Indoleglycerol phosphate <=> Indole + D-Glyceraldehyde 3-phosphate (R02340, EC 4.2.1.20). Catalysed by tryptophan synthase alpha chain: CDSE_0755; tryptophan synthase beta chain: CDSE_0756.
  Indole => L-Tryptophan. L-Serine + Indole <=> L-Tryptophan + H2O (R00674, EC 4.2.1.20). Catalysed by tryptophan synthase alpha chain: CDSE_0755; tryptophan synthase beta chain: CDSE_0756.

[Compounds on the reference map, across all species]
Phosphoenolpyruvate; L-Tryptophan; L-Phenylalanine; L-Tyrosine; Anthranilate; 5-Phospho-alpha-D-ribose 1-diphosphate; Phenylpyruvate; 3,4-Dihydroxybenzoate; Chorismate; Prephenate; D-Erythrose 4-phosphate; Quinate; D-Fructose 1,6-bisphosphate; L-Aspartate 4-semialdehyde; Indole; Shikimate; 3-Hydroxybenzoate; L-Arogenate; 3-Dehydroquinate; D-Fructose 1-phosphate; 3-(4-Hydroxyphenyl)pyruvate; 5-O-(1-Carboxyvinyl)-3-phosphoshikimate; 1-(2-Carboxyphenylamino)-1-deoxy-D-ribulose 5-phosphate; 3-Dehydroshikimate; Shikimate 3-phosphate; Indoleglycerol phosphate; N-(5-Phospho-D-ribosyl)anthranilate; 2-Dehydro-3-deoxy-D-arabino-heptonate 7-phosphate; 6-Deoxy-5-ketofructose 1-phosphate; 2-Amino-3,7-dideoxy-D-threo-hept-6-ulosonic acid; L-Homophenylalanine; 2-Oxo-4-phenylbutyric acid; 2-Benzylmalic acid; 3-Benzylmalic acid; (4R,5R)-4,5-Dihydroxycyclohexa-1(6),2-diene-1-carboxylate

[Modules complete in this genome]
  Shikimate pathway, phosphoenolpyruvate + erythrose-4P => chorismate (M00022)
  Tryptophan biosynthesis, chorismate => tryptophan (M00023)
  Phenylalanine biosynthesis, chorismate => phenylpyruvate => phenylalanine (M00024)
  Tyrosine biosynthesis, chorismate => HPP => tyrosine (M00025)

[Related pathways]
  Glycolysis / Gluconeogenesis; Pentose phosphate pathway; Tyrosine metabolism; Phenylalanine metabolism; Carbon fixation by Calvin cycle; Folate biosynthesis
